NAD(+) biosynthesis in Rhodomicrobium vannielii ATCC 17100

Class: Cofactor biosynthesis. Proteins placed by automatic annotation (unreviewed entries).

Sub-pathway: iminoaspartate from L-aspartate (oxidase route)
Step 1 of 1: L-aspartate oxidase (EC 1.4.3.16). Genes: Rvan_0262 (E3I6Y7)
  L-aspartate + O2 = iminosuccinate + H2O2 [RHEA:25876]

Sub-pathway: quinolinate from iminoaspartate
Step 1 of 1: quinolinate synthase (EC 2.5.1.72). Genes: nadA (Rvan_0261, E3I6Y6)
  iminosuccinate + dihydroxyacetone phosphate = quinolinate + phosphate + 2 H2O + H(+) [RHEA:25888]

Sub-pathway: nicotinate D-ribonucleotide from quinolinate
Step 1 of 1: nicotinate-nucleotide diphosphorylase (carboxylating) (EC 2.4.2.19). Genes: Rvan_0617 (E3HZE9)
  nicotinate beta-D-ribonucleotide + CO2 + diphosphate = quinolinate + 5-phospho-alpha-D-ribose 1-diphosphate + 2 H(+) [RHEA:12733]

Sub-pathway: deamido-NAD(+) from nicotinate D-ribonucleotide
Step 1 of 1: nicotinate-nucleotide adenylyltransferase (EC 2.7.7.18). Genes: nadD (Rvan_0237, E3I6G6)
  nicotinate beta-D-ribonucleotide + ATP + H(+) = deamido-NAD(+) + diphosphate [RHEA:22860]

Sub-pathway: NAD(+) from deamido-NAD(+) (L-Gln route)
Step 1 of 1: NAD(+) synthase (glutamine-hydrolyzing) (EC 6.3.5.1). Genes: nadE (Rvan_2752, E3I837)
  deamido-NAD(+) + L-glutamine + ATP + H2O = L-glutamate + AMP + diphosphate + NAD(+) + H(+) [RHEA:24384]
